GMP biosynthesis in Allocoleopsis franciscana PCC 7113

Class: Purine metabolism. Proteins placed by automatic annotation (unreviewed entries).

Sub-pathway: GMP from XMP (L-Gln route)
Step 1 of 1: GMP synthase (glutamine-hydrolyzing) (EC 6.3.5.2). Genes: guaA (Mic7113_5130, K9WLV5)
  XMP + L-glutamine + ATP + H2O = GMP + L-glutamate + AMP + diphosphate + 2 H(+) [RHEA:11680]
